# Purine metabolism - Bacillus pseudomycoides 219298
KEGG pathway bmyc00230
Organism: Bacillus pseudomycoides 219298 (Prokaryotes > Bacteria > Bacilli > Bacillus)
The steps and any description are KEGG's general ones. This genome's genes are matched to them by orthology.
Class: Metabolism > Nucleotide metabolism

[De novo purine biosynthesis, PRPP + glutamine => IMP (module M00048, complete in this genome)]
Step 1: 5-Phospho-alpha-D-ribose 1-diphosphate + L-Glutamine => 5-Phosphoribosylamine. 5-Phosphoribosylamine + Diphosphate + L-Glutamate <=> L-Glutamine + 5-Phospho-alpha-D-ribose 1-diphosphate + H2O (R01072, EC 2.4.2.14). Catalysed by amidophosphoribosyltransferase: purF (DJ92_2918).
Step 2: 5-Phosphoribosylamine => 5'-Phosphoribosylglycinamide. ATP + 5-Phosphoribosylamine + Glycine <=> ADP + Orthophosphate + 5'-Phosphoribosylglycinamide (R04144, EC 6.3.4.13). Catalysed by phosphoribosylamine---glycine ligase: DJ92_2922.
Step 3: 5'-Phosphoribosylglycinamide => 5'-Phosphoribosyl-N-formylglycinamide. 10-Formyltetrahydrofolate + 5'-Phosphoribosylglycinamide <=> Tetrahydrofolate + 5'-Phosphoribosyl-N-formylglycinamide (R04325, EC 2.1.2.2). Catalysed by phosphoribosylglycinamide formyltransferase 1: purN (DJ92_2920), DJ92_3824.
Step 4: 5'-Phosphoribosyl-N-formylglycinamide => 2-(Formamido)-N1-(5'-phosphoribosyl)acetamidine. ATP + 5'-Phosphoribosyl-N-formylglycinamide + L-Glutamine + H2O <=> ADP + Orthophosphate + 2-(Formamido)-N1-(5'-phosphoribosyl)acetamidine + L-Glutamate (R04463, EC 6.3.5.3). Catalysed by phosphoribosylformylglycinamidine synthase subunit PurS: purS (DJ92_2915); phosphoribosylformylglycinamidine synthase subunit PurQ / glutaminase: purQ (DJ92_2916); phosphoribosylformylglycinamidine synthase subunit PurL: purL (DJ92_2917).
Step 5: 2-(Formamido)-N1-(5'-phosphoribosyl)acetamidine => Aminoimidazole ribotide. ATP + 2-(Formamido)-N1-(5'-phosphoribosyl)acetamidine <=> ADP + Orthophosphate + Aminoimidazole ribotide (R04208, EC 6.3.3.1). Catalysed by phosphoribosylformylglycinamidine cyclo-ligase: purM (DJ92_2919).
Step 6: Aminoimidazole ribotide => 5-Carboxyamino-1-(5-phospho-D-ribosyl)imidazole. ATP + Aminoimidazole ribotide + HCO3- <=> ADP + Orthophosphate + 5-Carboxyamino-1-(5-phospho-D-ribosyl)imidazole (R07404, EC 6.3.4.18). Catalysed by 5-(carboxyamino)imidazole ribonucleotide synthase: purK (DJ92_2912).
Step 7: 5-Carboxyamino-1-(5-phospho-D-ribosyl)imidazole <=> 1-(5-Phospho-D-ribosyl)-5-amino-4-imidazolecarboxylate (R07405, EC 5.4.99.18). Catalysed by 5-(carboxyamino)imidazole ribonucleotide mutase: purE (DJ92_2911).
Step 8: 1-(5-Phospho-D-ribosyl)-5-amino-4-imidazolecarboxylate <=> 1-(5'-Phosphoribosyl)-5-amino-4-(N-succinocarboxamide)-imidazole. ATP + 1-(5-Phospho-D-ribosyl)-5-amino-4-imidazolecarboxylate + L-Aspartate <=> ADP + Orthophosphate + 1-(5'-Phosphoribosyl)-5-amino-4-(N-succinocarboxamide)-imidazole (R04591, EC 6.3.2.6). Catalysed by phosphoribosylaminoimidazole-succinocarboxamide synthase: purC (DJ92_2914).
Step 9: 1-(5'-Phosphoribosyl)-5-amino-4-(N-succinocarboxamide)-imidazole <=> 1-(5'-Phosphoribosyl)-5-amino-4-imidazolecarboxamide. 1-(5'-Phosphoribosyl)-5-amino-4-(N-succinocarboxamide)-imidazole <=> Fumarate + 1-(5'-Phosphoribosyl)-5-amino-4-imidazolecarboxamide (R04559, EC 4.3.2.2). Catalysed by adenylosuccinate lyase: purB (DJ92_2913).
Step 10: 1-(5'-Phosphoribosyl)-5-amino-4-imidazolecarboxamide => 1-(5'-Phosphoribosyl)-5-formamido-4-imidazolecarboxamide. 10-Formyltetrahydrofolate + 1-(5'-Phosphoribosyl)-5-amino-4-imidazolecarboxamide <=> Tetrahydrofolate + 1-(5'-Phosphoribosyl)-5-formamido-4-imidazolecarboxamide (R04560, EC 2.1.2.3). Catalysed by phosphoribosylaminoimidazolecarboxamide formyltransferase / IMP cyclohydrolase: purH (DJ92_2921).
Step 11: 1-(5'-Phosphoribosyl)-5-formamido-4-imidazolecarboxamide <=> IMP. IMP + H2O <=> 1-(5'-Phosphoribosyl)-5-formamido-4-imidazolecarboxamide (R01127, EC 3.5.4.10). Catalysed by phosphoribosylaminoimidazolecarboxamide formyltransferase / IMP cyclohydrolase: purH.

[Guanine ribonucleotide biosynthesis, IMP => GDP,GTP (module M00050, complete in this genome)]
Step 1: IMP => Xanthosine 5'-phosphate. IMP + NAD+ + H2O <=> Xanthosine 5'-phosphate + NADH + H+ (R01130, EC 1.1.1.205). Catalysed by IMP dehydrogenase: guaB (DJ92_2597).
Step 2: Xanthosine 5'-phosphate => GMP. ATP + Xanthosine 5'-phosphate + Ammonia <=> AMP + Diphosphate + GMP (R01230, EC 6.3.5.2). Catalysed by GMP synthase (glutamine-hydrolysing): guaA (DJ92_2881). Alternatively: ATP + Xanthosine 5'-phosphate + L-Glutamine + H2O <=> AMP + Diphosphate + GMP + L-Glutamate (R01231, EC 6.3.5.2). Catalysed by GMP synthase (glutamine-hydrolysing): guaA.
Step 3: GMP <=> GDP. ATP + GMP <=> ADP + GDP (R00332, EC 2.7.4.8). Catalysed by guanylate kinase: gmk (DJ92_958).
Step 4: GDP <=> GTP. ATP + GDP <=> ADP + GTP (R00330, EC 2.7.4.6). Catalysed by nucleoside-diphosphate kinase: ndk (DJ92_4164).

[Adenine ribonucleotide biosynthesis, IMP => ADP,ATP (module M00049, complete in this genome)]
Step 1: IMP => N6-(1,2-Dicarboxyethyl)-AMP. GTP + IMP + L-Aspartate <=> GDP + Orthophosphate + N6-(1,2-Dicarboxyethyl)-AMP (R01135, EC 6.3.4.4). Catalysed by adenylosuccinate synthase: purA (DJ92_2562).
Step 2: N6-(1,2-Dicarboxyethyl)-AMP => AMP. N6-(1,2-Dicarboxyethyl)-AMP <=> Fumarate + AMP (R01083, EC 4.3.2.2). Catalysed by adenylosuccinate lyase: purB.
Step 3: AMP <=> ADP. ATP + AMP <=> 2 ADP (R00127, EC 2.7.4.3). Catalysed by adenylate kinase: adk (DJ92_2738).
Step 4: ADP <=> ATP. ATP + NDP <=> ADP + Nucleoside triphosphate (R00331, EC 2.7.4.6). Catalysed by nucleoside-diphosphate kinase: ndk.

[Deoxyribonucleotide biosynthesis, ADP/GDP/CDP/UDP => dATP/dGTP/dCTP/dUTP (module M00053, complete in this genome)]
Step 1: ADP => dADP. dADP + Thioredoxin disulfide + H2O <=> Thioredoxin + ADP (R02017, EC 1.17.4.1). Catalysed by ribonucleoside-diphosphate reductase alpha chain: DJ92_3993, DJ92_3995; ribonucleoside-diphosphate reductase beta chain: DJ92_3996.
Step 2: dADP <=> dATP. ATP + dADP <=> ADP + dATP (R01137, EC 2.7.4.6). Catalysed by nucleoside-diphosphate kinase: ndk.
Step 3: New starting compound: GDP => dGDP. dGDP + Thioredoxin disulfide + H2O <=> GDP + Thioredoxin (R02019, EC 1.17.4.1). Catalysed by ribonucleoside-diphosphate reductase alpha chain: DJ92_3993, DJ92_3995; ribonucleoside-diphosphate reductase beta chain: DJ92_3996.
Step 4: dGDP <=> dGTP. ATP + dGDP <=> ADP + dGTP (R01857, EC 2.7.4.6). Catalysed by nucleoside-diphosphate kinase: ndk.
Step 5: New starting compound: CDP => dCDP. dCDP + Thioredoxin disulfide + H2O <=> Thioredoxin + CDP (R02024, EC 1.17.4.1). Catalysed by ribonucleoside-diphosphate reductase alpha chain: DJ92_3993, DJ92_3995; ribonucleoside-diphosphate reductase beta chain: DJ92_3996.
Step 6: dCDP => dCTP. ATP + dCDP <=> ADP + dCTP (R02326, EC 2.7.4.6). Catalysed by nucleoside-diphosphate kinase: ndk.
Step 7: New starting compound: UDP => dUDP. dUDP + Thioredoxin disulfide + H2O <=> Thioredoxin + UDP (R02018, EC 1.17.4.1). Catalysed by ribonucleoside-diphosphate reductase alpha chain: DJ92_3993, DJ92_3995; ribonucleoside-diphosphate reductase beta chain: DJ92_3996.
Step 8: dUDP => dUTP. ATP + dUDP <=> ADP + dUTP (R02331, EC 2.7.4.6). Catalysed by nucleoside-diphosphate kinase: ndk.

[Adenine ribonucleotide degradation, AMP => Urate (module M00958, partly present)]
Step 1: AMP => IMP. Reaction R00181. No gene is listed for this step.
Step 2: IMP => Inosine. IMP + H2O <=> Inosine + Orthophosphate (R01126, EC 3.1.3.5). Catalysed by 5'-nucleotidase: DJ92_1196, DJ92_4092.
Step 3: From the substrate of step 1: AMP => Adenosine. AMP + H2O <=> Adenosine + Orthophosphate (R00183, EC 3.1.3.5). Catalysed by 5'-nucleotidase: DJ92_1196, DJ92_4092.
Step 4: Adenosine => Inosine. Adenosine + H2O <=> Inosine + Ammonia (R01560, EC 3.5.4.4). Catalysed by purine-nucleoside/S-methyl-5'-thioadenosine phosphorylase / adenosine deaminase: DJ92_992.
Step 5: Inosine <=> Hypoxanthine. Inosine + Orthophosphate <=> Hypoxanthine + alpha-D-Ribose 1-phosphate (R01863, EC 2.4.2.1). Catalysed by purine-nucleoside phosphorylase: DJ92_1181; purine-nucleoside phosphorylase: deoD (DJ92_4111); purine-nucleoside/S-methyl-5'-thioadenosine phosphorylase / adenosine deaminase: DJ92_992.
Step 6: Hypoxanthine => Xanthine. Reaction R01768 or R01769. No gene is listed for this step.
Step 7: Xanthine => Urate. Reaction R02103 or R02107. No gene is listed for this step.

[Guanine ribonucleotide degradation, GMP => Urate (module M00959, partly present)]
Step 1: GMP => Guanosine. GMP + H2O <=> Guanosine + Orthophosphate (R01227, EC 3.1.3.5). Catalysed by 5'-nucleotidase: DJ92_1196, DJ92_4092.
Step 2: Guanosine <=> Guanine. Guanosine + Orthophosphate <=> Guanine + alpha-D-Ribose 1-phosphate (R02147, EC 2.4.2.1). Catalysed by purine-nucleoside phosphorylase: DJ92_1181; purine-nucleoside phosphorylase: deoD; purine-nucleoside/S-methyl-5'-thioadenosine phosphorylase / adenosine deaminase: DJ92_992.
Step 3: Guanine => Xanthine. Reaction R01676. No gene is listed for this step.
Step 4: Xanthine => Urate. Reaction R02103 or R02107. No gene is listed for this step.

[Further reactions]
- D-Ribose 5-phosphate => 5-Phospho-alpha-D-ribose 1-diphosphate. ATP + D-Ribose 5-phosphate <=> AMP + 5-Phospho-alpha-D-ribose 1-diphosphate (R01049, EC 2.7.6.1). Catalysed by ribose-phosphate pyrophosphokinase: prs (DJ92_2641).
- 1-(5'-Phosphoribosyl)-5-amino-4-imidazolecarboxamide <=> 5-Amino-4-imidazolecarboxyamide. 1-(5'-Phosphoribosyl)-5-amino-4-imidazolecarboxamide + Diphosphate <=> 5-Amino-4-imidazolecarboxyamide + 5-Phospho-alpha-D-ribose 1-diphosphate (R04378, EC 2.4.2.7). Catalysed by adenine phosphoribosyltransferase: apt (DJ92_1507).
- Hypoxanthine => IMP. IMP + Diphosphate <=> Hypoxanthine + 5-Phospho-alpha-D-ribose 1-diphosphate (R01132, EC 2.4.2.8). Catalysed by hypoxanthine phosphoribosyltransferase: hpt (DJ92_1918), hpt (DJ92_2657).
- Adenine <=> Deoxyadenosine. Deoxyadenosine + Orthophosphate <=> Adenine + 2-Deoxy-D-ribose 1-phosphate (R02557, EC 2.4.2.1). Catalysed by purine-nucleoside phosphorylase: DJ92_1181; purine-nucleoside phosphorylase: deoD.
- Deoxyadenosine => dAMP. ATP + Deoxyadenosine <=> ADP + dAMP (R02089, EC 2.7.1.76). Catalysed by deoxyadenosine/deoxycytidine kinase: dck (DJ92_2604).
- dAMP <=> dADP. ATP + dAMP <=> ADP + dADP (R01547, EC 2.7.4.3). Catalysed by adenylate kinase: adk.
- dAMP <=> Deoxyadenosine. dAMP + H2O <=> Deoxyadenosine + Orthophosphate (R02088, EC 3.1.3.5). Catalysed by 5'-nucleotidase: DJ92_1196, DJ92_4092.
- Deoxyinosine <=> Hypoxanthine. Deoxyinosine + Orthophosphate <=> Hypoxanthine + 2-Deoxy-D-ribose 1-phosphate (R02748, EC 2.4.2.1). Catalysed by purine-nucleoside phosphorylase: DJ92_1181; purine-nucleoside phosphorylase: deoD.
- AMP <=> Adenine. AMP + Diphosphate <=> Adenine + 5-Phospho-alpha-D-ribose 1-diphosphate (R00190, EC 2.4.2.7). Catalysed by adenine phosphoribosyltransferase: apt.
- Inosine => Hypoxanthine. Inosine + H2O <=> Hypoxanthine + D-Ribose (R01770, EC 3.2.2.1). Catalysed by purine nucleosidase: DJ92_5166, DJ92_533.
- Adenosine => Adenine. Adenosine + H2O <=> Adenine + D-Ribose (R01245, EC 3.2.2.1). Catalysed by purine nucleosidase: DJ92_5166, DJ92_533.
- Adenosine <=> Adenine. Adenosine + Orthophosphate <=> Adenine + alpha-D-Ribose 1-phosphate (R01561, EC 2.4.2.1). Catalysed by purine-nucleoside phosphorylase: DJ92_1181; purine-nucleoside phosphorylase: deoD; purine-nucleoside/S-methyl-5'-thioadenosine phosphorylase / adenosine deaminase: DJ92_992.
- Xanthine => Xanthosine 5'-phosphate. Xanthosine 5'-phosphate + Diphosphate <=> Xanthine + 5-Phospho-alpha-D-ribose 1-diphosphate (R02142, EC 2.4.2.22, 2.4.2.8). Catalysed by hypoxanthine phosphoribosyltransferase: hpt; xanthine phosphoribosyltransferase: xpt (DJ92_4220).
- Xanthosine 5'-phosphate => Xanthosine. Xanthosine 5'-phosphate + H2O <=> Xanthosine + Orthophosphate (R02719, EC 3.1.3.5). Catalysed by 5'-nucleotidase: DJ92_1196, DJ92_4092.
- Xanthosine => Xanthine. Xanthosine + H2O <=> Xanthine + D-Ribose (R02143, EC 3.2.2.1). Catalysed by purine nucleosidase: DJ92_5166, DJ92_533.
- Xanthosine <=> Xanthine. Xanthosine + Orthophosphate <=> Xanthine + alpha-D-Ribose 1-phosphate (R02297, EC 2.4.2.1). Catalysed by purine-nucleoside phosphorylase: DJ92_1181; purine-nucleoside phosphorylase: deoD.
- Carbamoyl phosphate => HCO3- + Ammonia. ATP + Ammonia + HCO3- <=> ADP + Carbamoyl phosphate + H2O (R00150, EC 2.7.2.2). Catalysed by carbamate kinase: arcC (DJ92_2996).
- P1,P4-Bis(5'-adenosyl)tetraphosphate => ADP. P1,P4-Bis(5'-adenosyl)tetraphosphate + H2O <=> 2 ADP (R00125, EC 3.6.1.41). Catalysed by bis(5'-nucleosyl)-tetraphosphatase (symmetrical): DJ92_1436.
- ATP => dATP. ATP + Formate <=> dATP + CO2 + H2O (R11634, EC 1.1.98.6). Catalysed by ribonucleoside-triphosphate reductase (formate): nrdD (DJ92_577).
- GMP => IMP. IMP + Ammonia + NADP+ <=> GMP + NADPH + H+ (R01134, EC 1.7.1.7). Catalysed by GMP reductase: guaC (DJ92_2548).
- Guanosine => Guanine. Guanosine + H2O <=> Guanine + D-Ribose (R01677, EC 3.2.2.1). Catalysed by purine nucleosidase: DJ92_5166, DJ92_533.
- Guanine => GMP. GMP + Diphosphate <=> Guanine + 5-Phospho-alpha-D-ribose 1-diphosphate (R01229, EC 2.4.2.22, 2.4.2.8). Catalysed by hypoxanthine phosphoribosyltransferase: hpt; xanthine phosphoribosyltransferase: xpt.
- dGTP => dGMP. dGTP + H2O <=> dGMP + Diphosphate (R01855, EC 3.6.1.-). Catalysed by XTP/dITP diphosphohydrolase: rdgB (DJ92_1578).
- dGMP <=> Deoxyguanosine. dGMP + H2O <=> Deoxyguanosine + Orthophosphate (R01968, EC 3.1.3.5). Catalysed by 5'-nucleotidase: DJ92_1196, DJ92_4092.
- Deoxyguanosine <=> dGMP. ATP + Deoxyguanosine <=> ADP + dGMP (R01967, EC 2.7.1.113). Catalysed by deoxyguanosine kinase: dgk (DJ92_2605).
- dGMP <=> dGDP. ATP + dGMP <=> ADP + dGDP (R02090, EC 2.7.4.8). Catalysed by guanylate kinase: gmk.
- N6-Succino-2-amino-2'-deoxyadenylate => dZMP. N6-Succino-2-amino-2'-deoxyadenylate <=> dZMP + Fumarate (R12851, EC 4.3.2.2). Catalysed by adenylosuccinate lyase: purB.
- dZMP => dZDP. dZMP + ATP <=> dZDP + ADP (R12852, EC 2.7.4.8). Catalysed by guanylate kinase: gmk.
- dZDP => dZTP. dZDP + ATP <=> dZTP + ADP (R12853, EC 2.7.4.6). Catalysed by nucleoside-diphosphate kinase: ndk.
- Deoxyguanosine <=> Guanine. Deoxyguanosine + Orthophosphate <=> Guanine + 2-Deoxy-D-ribose 1-phosphate (R01969, EC 2.4.2.1). Catalysed by purine-nucleoside phosphorylase: DJ92_1181; purine-nucleoside phosphorylase: deoD.
- GTP => Guanosine 3'-diphosphate 5'-triphosphate. ATP + GTP <=> AMP + Guanosine 3'-diphosphate 5'-triphosphate (R00429, EC 2.7.6.5). Catalysed by GTP diphosphokinase / guanosine-3',5'-bis(diphosphate) 3'-diphosphatase: DJ92_1506; GTP pyrophosphokinase: ywaC (DJ92_1445), yjbM (DJ92_3816).
- Guanosine 3'-diphosphate 5'-triphosphate <=> Guanosine 3',5'-bis(diphosphate). Guanosine 3'-diphosphate 5'-triphosphate + H2O <=> Guanosine 3',5'-bis(diphosphate) + Orthophosphate (R03409, EC 3.6.1.11, 3.6.1.40). Catalysed by exopolyphosphatase / guanosine-5'-triphosphate,3'-diphosphate pyrophosphatase: DJ92_1091.
- Guanosine 3',5'-bis(diphosphate) <=> GDP. Guanosine 3',5'-bis(diphosphate) + H2O <=> GDP + Diphosphate (R00336, EC 3.1.7.2). Catalysed by GTP diphosphokinase / guanosine-3',5'-bis(diphosphate) 3'-diphosphatase: DJ92_1506.
- GTP => dGTP. GTP + Formate <=> dGTP + CO2 + H2O (R11633, EC 1.1.98.6). Catalysed by ribonucleoside-triphosphate reductase (formate): nrdD.
- ITP => IDP. ITP + H2O <=> IDP + Orthophosphate (R00719, EC 3.6.1.73). Catalysed by inosine/xanthosine triphosphatase: DJ92_1783.
- IDP <=> ITP. ATP + IDP <=> ADP + ITP (R00722, EC 2.7.4.6). Catalysed by nucleoside-diphosphate kinase: ndk.
- ITP => IMP. ITP + H2O <=> IMP + Diphosphate (R00720, EC 3.6.1.66). Catalysed by XTP/dITP diphosphohydrolase: rdgB.
- ADP-ribose => D-Ribose 5-phosphate. ADP-ribose + H2O <=> AMP + D-Ribose 5-phosphate (R01054, EC 3.6.1.13, 3.6.1.-). Catalysed by ADP-ribose diphosphatase: nudF (DJ92_1189).
- alpha-D-Ribose 1-phosphate <=> D-Ribose 5-phosphate (R01057, EC 5.4.2.2, 5.4.2.7). Catalysed by phosphoglucomutase: pgcA (DJ92_2007); phosphopentomutase: deoB (DJ92_1182).
- XTP => Xanthosine 5'-phosphate. XTP + H2O <=> Xanthosine 5'-phosphate + Diphosphate (R02720, EC 3.6.1.66). Catalysed by XTP/dITP diphosphohydrolase: rdgB.
- dIDP <=> dITP. ATP + dIDP <=> ADP + dITP (R03530, EC 2.7.4.6). Catalysed by nucleoside-diphosphate kinase: ndk.
- dITP => 2'-Deoxyinosine 5'-phosphate. dITP + H2O <=> 2'-Deoxyinosine 5'-phosphate + Diphosphate (R03531, EC 3.6.1.66). Catalysed by XTP/dITP diphosphohydrolase: rdgB.
- 2',3'-Cyclic AMP => 3'-AMP. 2',3'-Cyclic AMP + H2O <=> 3'-AMP (R03537, EC 3.1.4.16). Catalysed by 2',3'-cyclic-nucleotide 2'-phosphodiesterase / 3'-nucleotidase: DJ92_1222, DJ92_650, DJ92_767; 2',3'-cyclic-nucleotide 2'-phosphodiesterase: DJ92_820.
- 3'-AMP => Adenosine. 3'-AMP + H2O <=> Adenosine + Orthophosphate (R01562, EC 3.1.3.6). Catalysed by 2',3'-cyclic-nucleotide 2'-phosphodiesterase / 3'-nucleotidase: DJ92_1222, DJ92_650, DJ92_767.
- 2',3'-Cyclic GMP => Guanosine 3'-phosphate. 2',3'-Cyclic GMP + H2O <=> Guanosine 3'-phosphate (R05135, EC 3.1.4.16). Catalysed by 2',3'-cyclic-nucleotide 2'-phosphodiesterase / 3'-nucleotidase: DJ92_1222, DJ92_650, DJ92_767; 2',3'-cyclic-nucleotide 2'-phosphodiesterase: DJ92_820.
- Guanosine 3'-phosphate => Guanosine. Guanosine 3'-phosphate + H2O <=> Guanosine + Orthophosphate (R02148, EC 3.1.3.6). Catalysed by 2',3'-cyclic-nucleotide 2'-phosphodiesterase / 3'-nucleotidase: DJ92_1222, DJ92_650, DJ92_767.
- Sulfate => Adenylyl sulfate. ATP + Sulfate <=> Diphosphate + Adenylyl sulfate (R00529, EC 2.7.7.4). Catalysed by sulfate adenylyltransferase: sat (DJ92_4072).
- Adenylyl sulfate => 3'-Phosphoadenylyl sulfate. ATP + Adenylyl sulfate <=> ADP + 3'-Phosphoadenylyl sulfate (R00509, EC 2.7.1.25). Catalysed by adenylylsulfate kinase: cysC (DJ92_4073).

[Modules complete in this genome]
- De novo purine biosynthesis, PRPP + glutamine => IMP (M00048)
- Adenine ribonucleotide biosynthesis, IMP => ADP,ATP (M00049)
- Guanine ribonucleotide biosynthesis, IMP => GDP,GTP (M00050)
- Deoxyribonucleotide biosynthesis, ADP/GDP/CDP/UDP => dATP/dGTP/dCTP/dUTP (M00053)
- PRPP biosynthesis, ribose-5P => PRPP (M00005)
